Pathway: Nucleotide excision repair - Rhodopseudomonas sp. BAL398
KEGG pathway rhol03420
Organism: Rhodopseudomonas sp. BAL398 (Prokaryotes > Bacteria > Alphaproteobacteria > Rhodopseudomonas)
Derived from the reference map by orthology, which does not show that the pathway is active here.
Only part of this genome's gene assignments is listed here.
Class: Genetic Information Processing > Replication and repair

Nucleotide excision repair (NER) is a mechanism to recognize and repair bulky DNA damage caused by compounds, environmental carcinogens, and exposure to UV-light. In humans hereditary defects in the NER pathway are linked to at least three diseases: xeroderma pigmentosum (XP), Cockayne syndrome (CS), and trichothiodystrophy (TTD). The repair of damaged DNA involves at least 30 polypeptides within two different sub-pathways of NER known as transcription-coupled repair (TCR-NER) and global genome repair (GGR-NER). TCR refers to the expedited repair of lesions located in the actively transcribed strand of genes by RNA polymerase II (RNAP II). In GGR-NER the first step of damage recognition involves XPC-hHR23B complex together with XPE complex (in prokaryotes, uvrAB complex). The following steps of GGR-NER and TCR-NER are similar.

## Genes
  ligA (RBJ75_02015): DNA ligase (NAD+) [K01972; EC 6.5.1.2]
  polA (RBJ75_17890): DNA polymerase I [K02335; EC 2.7.7.7]
  RBJ75_13940: UvrD-helicase domain-containing protein [K03657; EC 5.6.2.4]
  uvrA (RBJ75_05625): excinuclease ABC subunit A [K03701]
  uvrB (RBJ75_15215): excinuclease ABC subunit B [K03702]
  uvrC (RBJ75_25590): excinuclease ABC subunit C [K03703]
  mfd (RBJ75_04955): transcription-repair coupling factor (superfamily II helicase) [K03723; EC 5.6.2.4]
